Glycosylphosphatidylinositol-anchor biosynthesis in Fasciola hepatica

Class: Glycolipid biosynthesis. Proteins placed by automatic annotation (unreviewed entries).

Member. Genes: D915_006805 (A0A4E0R8P6)
  ATP + H2O = ADP + phosphate + H(+) [RHEA:13065]
Other members. Genes: D915_008981 (A0A4E0R2H4), D915_004967 (A0A4E0R5S6), D915_006117 (A0A4E0R8Y9), D915_003474 (A0A4E0RDX6), D915_000431 (A0A4E0RL99), D915_010074 (A0A4E0RR57), D915_002881 (A0A4E0RVI2), D915_008096 (A0A4E0RYA2), D915_000074 (A0A4E0S0P1)
